Organism: Fischerella major NIES-592. Proteins placed by automatic annotation (unreviewed entries).

Sub-pathway: 5-aminolevulinate from L-glutamyl-tRNA(Glu)
Step 1 of 2: glutamyl-tRNA reductase (EC 1.2.1.70). Genes: hemA (NIES592_05035, A0A1U7H2U0)
  (S)-4-amino-5-oxopentanoate + tRNA(Glu) + NADP(+) = L-glutamyl-tRNA(Glu) + NADPH + H(+) [RHEA:12344]
Step 2 of 2: glutamate-1-semialdehyde 2,1-aminomutase (EC 5.4.3.8). Genes: hemL (NIES592_11280, A0A1U7GZF1)
  (S)-4-amino-5-oxopentanoate = 5-aminolevulinate [RHEA:14265]

Sub-pathway: coproporphyrinogen-III from 5-aminolevulinate
Step 1 of 4: porphobilinogen synthase (EC 4.2.1.24). Genes: NIES592_22915 (A0A1U7GT86), NIES592_20880 (A0A1U7GUH3)
  2 5-aminolevulinate = porphobilinogen + 2 H2O + H(+) [RHEA:24064]
Step 4 of 4: uroporphyrinogen decarboxylase (EC 4.1.1.37). Genes: hemE (NIES592_06965, A0A1U7H3W8)
  uroporphyrinogen III + 4 H(+) = coproporphyrinogen III + 4 CO2 [RHEA:19865]

Sub-pathway: protoporphyrinogen-IX from coproporphyrinogen-III (AdoMet route)
Step 1 of 1: coproporphyrinogen dehydrogenase (EC 1.3.98.3). Genes: NIES592_10785 (A0A1U7H0Z6), NIES592_05740 (A0A1U7H398)
  coproporphyrinogen III + 2 S-adenosyl-L-methionine = protoporphyrinogen IX + 2 5'-deoxyadenosine + 2 L-methionine + 2 CO2 [RHEA:15425]

Sub-pathway: protoporphyrinogen-IX from coproporphyrinogen-III (O2 route)
Step 1 of 1: coproporphyrinogen oxidase (EC 1.3.3.3). Genes: hemF (NIES592_23725, A0A1U7GSP1)
  coproporphyrinogen III + O2 + 2 H(+) = protoporphyrinogen IX + 2 CO2 + 2 H2O [RHEA:18257]

Sub-pathway: protoporphyrin-IX from protoporphyrinogen-IX
Step 1 of 1. Genes: NIES592_02540 (A0A1U7H5I3)
  protoporphyrinogen IX + 3 A = protoporphyrin IX + 3 AH2 [RHEA:62000]

Pathway: protoporphyrin-IX biosynthesis (porphyrin-containing compound metabolism) in Fischerella major NIES-592.
